Pathway: Retinol metabolism - Capricornis sumatraensis (Sumatran serow)
KEGG pathway csum00830
Organism: Capricornis sumatraensis (Sumatran serow) (Eukaryotes > Animals > Mammals > Artiodactyla)
The steps and any description are KEGG's general ones. This genome's genes are matched to them by orthology.
Class: Metabolism > Metabolism of cofactors and vitamins

[Reactions]
  beta-Carotene => Retinal. beta-Carotene + Oxygen <=> 2 Retinal (R00032, EC 1.13.11.63). Catalysed by beta-carotene 15,15'-dioxygenase: BCO1 (138096391).
  Retinal => Retinoate. Retinal + NAD+ + H2O <=> Retinoate + NADH + H+ (R02123, EC 1.2.1.36). Catalysed by retinal dehydrogenase: ALDH1A2 (138072889), ALDH1A1 (138080854), ALDH1A3 (138095095).
  Retinoate => all-trans-Retinoyl-beta-glucuronide. Retinoate + UDP-glucuronate <=> all-trans-Retinoyl-beta-glucuronide + UDP (R02902, EC 2.4.1.17). Catalysed by glucuronosyltransferase: 138073027, 138081780, 138082005.
  Retinoate => all-trans-18-Hydroxyretinoic acid. Retinoate + [Reduced NADPH---hemoprotein reductase] + Oxygen <=> all-trans-18-Hydroxyretinoic acid + [Oxidized NADPH---hemoprotein reductase] + H2O (R08390, EC 1.14.14.1, 1.14.14.-). Catalysed by cytochrome P450 family 1 subfamily A1: CYP1A1 (138094864); cytochrome P450 family 2 subfamily A: 138095858; cytochrome P450 family 26 subfamily A: CYP26A1 (138070384); cytochrome P450 family 26 subfamily B: CYP26B1 (138085266); cytochrome P450 family 26 subfamily C: CYP26C1 (138070535); cytochrome P450 family 2 subfamily B6: 138096812.
  Retinoate => all-trans-5,6-Epoxyretinoic acid. Retinoate + NADPH + H+ + Oxygen <=> all-trans-5,6-Epoxyretinoic acid + NADP+ + H2O (R08391, EC 1.14.14.1, 1.14.14.-). Catalysed by cytochrome P450 family 2 subfamily A: 138095858; cytochrome P450 family 2 subfamily S1: CYP2S1 (138096286); cytochrome P450 family 2 subfamily B6: 138096812.
  Retinoate => all-trans-4-Hydroxyretinoic acid. Retinoate + [Reduced NADPH---hemoprotein reductase] + Oxygen <=> all-trans-4-Hydroxyretinoic acid + [Oxidized NADPH---hemoprotein reductase] + H2O (R08392, EC 1.14.14.1, 1.14.14.-). Catalysed by cytochrome P450 family 1 subfamily A1: CYP1A1; cytochrome P450 family 1 subfamily A2: CYP1A2 (138095179); cytochrome P450 family 2 subfamily A: 138095858; cytochrome P450 family 2 subfamily S1: CYP2S1; cytochrome P450 family 2 subfamily W1: CYP2W1 (138075564); cytochrome P450 family 26 subfamily A: CYP26A1; cytochrome P450 family 26 subfamily B: CYP26B1; cytochrome P450 family 26 subfamily C: CYP26C1; cytochrome P450 family 2 subfamily B6: 138096812.
  11-cis-Retinal <=> 11-cis-Retinol. 11-cis-Retinol + NAD+ <=> 11-cis-Retinal + NADH + H+ (R03048, EC 1.1.1.315, 1.1.1.-). Catalysed by 11-cis-retinol dehydrogenase / 3alpha-hydroxysteroid dehydrogenase: RDH5 (138079094); retinol dehydrogenase 10: RDH10 (138088446).
  11-cis-Retinol => 11-cis-Retinyl palmitate. Palmitoyl-CoA + 11-cis-Retinol <=> CoA + 11-cis-Retinyl palmitate (R08381, EC 2.3.1.76). Catalysed by diacylglycerol O-acyltransferase 1: DGAT1 (138088672).
  11-cis-Retinol => 11-cis-Retinyl palmitate. Palmitoylphosphatidylcholine + 11-cis-Retinol <=> 11-cis-Retinyl palmitate + 2-Acyl-sn-glycero-3-phosphocholine (R08389, EC 2.3.1.135). Catalysed by phosphatidylcholine-retinol O-acyltransferase: LRAT (138093641).
  11-cis-Retinal <=> 11-cis-Retinol. 11-cis-Retinol + NADP+ <=> 11-cis-Retinal + NADPH + H+ (R08380, EC 1.1.1.-). Catalysed by retinol dehydrogenase 10: RDH10; retinol dehydrogenase 11: RDH11 (138072696).
  9-cis-Retinol <=> 9-cis-Retinal. 9-cis-Retinol + NAD+ <=> 9-cis-Retinal + NADH + H+ (R08382, EC 1.1.1.315). Catalysed by 11-cis-retinol dehydrogenase / 3alpha-hydroxysteroid dehydrogenase: RDH5.
  9-cis-Retinal => 9-cis-Retinoic acid. 9-cis-Retinal + NAD+ + H2O <=> 9-cis-Retinoic acid + NADH + H+ (R08385, EC 1.2.1.36). Catalysed by retinal dehydrogenase: ALDH1A2, ALDH1A1, ALDH1A3.
  9-cis-Retinol <=> 9-cis-Retinal. 9-cis-Retinol + NADP+ <=> 9-cis-Retinal + NADPH + H+ (R08383, EC 1.1.1.-). Catalysed by dehydrogenase/reductase SDR family member 4: 138069785; retinol dehydrogenase 11: RDH11; retinol dehydrogenase 12: RDH12 (138073176).
  Retinol <=> Retinal. Retinol + NAD+ <=> Retinal + NADH + H+ (R02124, EC 1.1.1.1, 1.1.1.105). Catalysed by S-(hydroxymethyl)glutathione dehydrogenase / alcohol dehydrogenase: 138081741; retinol dehydrogenase / 3alpha-hydroxysteroid dehydrogenase: DHRS9 (138077161); 17beta-estradiol 17-dehydrogenase / all-trans-retinol dehydrogenase (NAD+) / 3alpha(17beta)-hydroxysteroid dehydrogenase (NAD+): 138079310; alcohol dehydrogenase 1/7: 138082337; alcohol dehydrogenase 6: 138081755; alcohol dehydrogenase 4: 138082456; all-trans-retinol dehydrogenase (NAD+): SDR16C5 (138088592); dehydrogenase/reductase SDR family member 7C: DHRS7C (138084721).
  Retinol => Retinyl ester. Acyl-CoA + Retinol <=> CoA + Retinyl ester (R02366, EC 2.3.1.76). Catalysed by diacylglycerol O-acyltransferase 1: DGAT1; diacylglycerol O-acyltransferase 2-like protein 4: AWAT2 (138071483).
  Retinyl ester => Retinol. Retinyl palmitate + H2O <=> Retinol + Hexadecanoic acid (R02368, EC 3.1.1.-). Catalysed by patatin-like phospholipase domain-containing protein 4: PNPLA4 (138071413).
  Retinol <=> Retinyl palmitate. Palmitoyl-CoA + Retinol <=> CoA + Retinyl palmitate (R02367, EC 2.3.1.76). Catalysed by diacylglycerol O-acyltransferase 1: DGAT1; diacylglycerol O-acyltransferase 2-like protein 4: AWAT2.
  Retinol => all-trans-13,14-Dihydroretinol. all-trans-13,14-Dihydroretinol + Acceptor <=> Retinol + Reduced acceptor (R07163, EC 1.3.99.23). Catalysed by all-trans-retinol 13,14-reductase: RETSAT (138080637).
  Retinol <=> Retinal. Retinol + NADP+ <=> Retinal + NADPH + H+ (R08379, EC 1.1.1.300, 1.1.1.-). Catalysed by short-chain dehydrogenase/reductase 3: DHRS3 (138090206); dehydrogenase/reductase SDR family member 4: 138069785; retinol dehydrogenase 8: RDH8 (138085120); retinol dehydrogenase 10: RDH10; retinol dehydrogenase 11: RDH11; retinol dehydrogenase 12: RDH12; retinol dehydrogenase 13: RDH13 (138096227).
  Retinol => Retinyl ester. Phosphatidylcholine + Retinol <=> 2-Acyl-sn-glycero-3-phosphocholine + Retinyl ester (R08387, EC 2.3.1.135). Catalysed by phosphatidylcholine-retinol O-acyltransferase: LRAT.
  Retinyl ester => 11-cis-Retinol. Retinyl ester + H2O <=> 11-cis-Retinol + Fatty acid (R08388, EC 3.1.1.64). Catalysed by retinoid isomerohydrolase / lutein isomerase: RPE65 (138073309).
  Retinol => all-trans-3,4-Didehydroretinol. Retinol + 2 Reduced adrenal ferredoxin + 2 H+ + Oxygen <=> all-trans-3,4-Didehydroretinol + 2 Oxidized adrenal ferredoxin + 2 H2O (R11952, EC 1.14.19.53). Catalysed by all-trans-retinol 3,4-desaturase: CYP27C1 (138077051).
